CoA synthesis in Bacteroides fluxus YIT 12057
Subsystem of AGORA2 Bacteroides fluxus YIT 12057, a genome-scale metabolic model of Bacteroides fluxus YIT 12057, version 2.01. It holds 12 reactions and 13 genes.

- apoprotein + CoA -> acyl carrier protein + H+ + adenosine 3,5-bismonophosphate(4-) in the cytosol. acyl-carrier protein synthase (EC 2.7.8.7), encoded by g.3281.peg.2845.
- ATP + pantetheine <-> ADP + H+ + Pantetheine 4-phosphate in the cytosol. ATP:Pantothenate 4-Phosphotransferase (EC 2.7.1.33), encoded by 763034.3.1523_8.peg or 763034.3.1548_8.peg.
- ATP + H+ + Pantetheine 4-phosphate -> Dephospho-CoA + Diphosphate in the cytosol. Phosphopantetheine Adenylyltransferase (Ec 2.7.7.3), encoded by 763034.3.2049_15.peg or 763034.3.3489_16.peg or 763034.3.543_16.peg.
- ATP + Dephospho-CoA -> ADP + CoA + H+ in the cytosol. Dephospho Coenzyme A Kinase (EC 2.7.1.24), encoded by 763034.3.1031_12.peg.
- 2-Dehydropantoate <-> 3-methyl-2-oxobutanoate + formaldehyde in the cytosol. 2 dehydropantoate formaldehyde lyase 3 methyl 2 oxobutanoate forming, encoded by g.3281.peg.900.
- 3-methyl-2-oxobutanoate + H2O + 5,10-Methylenetetrahydrofolate -> 2-Dehydropantoate + 5,6,7,8-Tetrahydrofolate in the cytosol. 3-methyl-2-oxobutanoate hydroxymethyltransferase (EC 2.1.2.11), encoded by 763034.3.455.peg.
- 2-Dehydropantoate + H+ + NADPH -> NADP+ + (R)-Pantoate in the cytosol. 2-dehydropantoate 2-reductase (EC 1.1.1.169), encoded by 763034.3.477.peg.
- beta-alanine + ATP + (R)-Pantoate -> AMP + H+ + (R)-Pantothenate + Diphosphate in the cytosol. pantothenate synthase (EC 6.3.2.1), encoded by 763034.3.1594.peg.
- ATP + (R)-Pantothenate -> D-4-Phosphopantothenate + ADP + H+ in the cytosol. Pantothenate Kinase (EC 2.7.1.33), encoded by 763034.3.1523_8.peg or 763034.3.1548_8.peg.
- D-4-Phosphopantothenate + ATP + L-cysteine -> N-((R)-4-Phosphopantothenoyl)-L-cysteine + AMP + H+ + Diphosphate in the cytosol. Phosphopantothenate-Cysteine Ligase (EC 6.3.2.-, 6.3.2.5), encoded by 763034.3.peg.894.
- N-((R)-4-Phosphopantothenoyl)-L-cysteine + H+ -> CO2 + Pantetheine 4-phosphate in the cytosol. Phosphopantothenoylcysteine Decarboxylase (EC 4.1.1.36), encoded by 763034.3.894.peg.
- D-4-Phosphopantothenate + CTP + L-cysteine -> N-((R)-4-Phosphopantothenoyl)-L-cysteine + CMP + H+ + Diphosphate in the cytosol. (R)-4-Phosphopantothenate:L-Cysteine Ligase Ec:6.3.2.5, encoded by 763034.3.894.peg.